# Cyanoamino acid metabolism - Chryseoglobus sp. 28M-23
KEGG pathway chre00460
Organism: Chryseoglobus sp. 28M-23 (Prokaryotes > Bacteria > Actinomycetota > Microcella)
Projected from a reference pathway through KEGG orthologs, so not all of it need apply to this organism.
Only part of this genome's gene assignments is listed here.
Class: Metabolism > Metabolism of other amino acids

[Reactions]
* 3-Cyano-L-alanine => gamma-Glutamyl-beta-cyanoalanine. 3-Cyano-L-alanine + L-Glutamate <=> gamma-Glutamyl-beta-cyanoalanine + H2O (R03970, EC 2.3.2.2). Catalysed by gamma-glutamyltranspeptidase / glutathione hydrolase: IE160_03120.
* 3-Aminopropiononitrile => gamma-Glutamyl-beta-aminopropiononitrile. 3-Aminopropiononitrile + L-Glutamate <=> gamma-Glutamyl-beta-aminopropiononitrile + H2O (R03971, EC 2.3.2.2). Catalysed by gamma-glutamyltranspeptidase / glutathione hydrolase: IE160_03120.
* Dhurrin => (S)-4-Hydroxymandelonitrile. Dhurrin + H2O <=> (S)-4-Hydroxymandelonitrile + beta-D-Glucose (R10035, EC 3.2.1.21). Catalysed by beta-glucosidase: IE160_02005; beta-glucosidase: IE160_00620, IE160_10820.
* Glycine <=> L-Serine. 5,10-Methylenetetrahydrofolate + Glycine + H2O <=> Tetrahydrofolate + L-Serine (R00945, EC 2.1.2.1). Catalysed by glycine hydroxymethyltransferase: IE160_01540.
* Prunasin => Mandelonitrile. Prunasin + H2O <=> Mandelonitrile + D-Glucose (R02558, EC 3.2.1.21). Catalysed by beta-glucosidase: IE160_02005; beta-glucosidase: IE160_00620, IE160_10820.
* Amygdalin => Prunasin. Prunasin + D-Glucose <=> Amygdalin + H2O (R02985, EC 3.2.1.21). Catalysed by beta-glucosidase: IE160_02005; beta-glucosidase: IE160_00620, IE160_10820.
* Lotaustralin => (2R)-2-Hydroxy-2-methylbutanenitrile. Lotaustralin + H2O <=> (2R)-2-Hydroxy-2-methylbutanenitrile + beta-D-Glucose (R10039, EC 3.2.1.21). Catalysed by beta-glucosidase: IE160_02005; beta-glucosidase: IE160_00620, IE160_10820.
* Linamarin => Acetone cyanohydrin. Linamarin + H2O <=> Acetone cyanohydrin + beta-D-Glucose (R10040, EC 3.2.1.21). Catalysed by beta-glucosidase: IE160_02005; beta-glucosidase: IE160_00620, IE160_10820.
